Organism: Permianibacter aggregans HW001, genome GCF_009756665.1 (Gammaproteobacteria); 11 of 12 orthologous groups of one pathway present.

- ModA, ABC-type molybdate transport system, periplasmic component (COG0725): E2H98_RS07165 (WP_232475473.1, 275 aa)
- ModB, ABC-type molybdate transport system, permease component (COG4149): E2H98_RS07160 (WP_133588458.1, 230 aa)
- ModC, ABC-type molybdate transport system, ATPase component (COG4148): E2H98_RS07155 (WP_133588460.1, 365 aa)
- MoaA, GTP 3',8-cyclase MoaA (COG2896; EC 4.1.99.22): E2H98_RS15305 (WP_133593561.1, 324 aa)
- MoaC, Molybdenum cofactor biosynthesis enzyme MoaC (COG0315; EC 4.6.1.17): E2H98_RS19170 (WP_162848164.1, 158 aa)
- MoaE, Molybdopterin synthase catalytic subunit MoaE (COG0314; EC 2.8.1.12): E2H98_RS01220 (WP_133589853.1, 145 aa)
- MoaD, Molybdopterin synthase sulfur carrier subunit MoaD (COG1977; EC 2.8.1.12): E2H98_RS19165 (WP_162848163.1, 82 aa)
- MobA, Molybdopterin-guanine dinucleotide biosynthesis protein A (COG0746; EC 2.7.7.77): E2H98_RS15315 (WP_157591411.1, 190 aa)
- ThiF, Molybdopterin biosynthesis adenylyltransferase (COG0476; EC 2.7.7.80): E2H98_RS14210 (WP_133590411.1, 248 aa)
- MoeA, Molybdopterin Mo-transferase (COG0303; EC 2.10.1.1): E2H98_RS15310 (WP_162848226.1, 412 aa)
- MoaB, Molybdopterin adenylyltransferase MoaB/MogA (COG0521; EC 2.7.7.75): E2H98_RS15320 (WP_133593555.1, 188 aa), E2H98_RS17700 (WP_133587033.1, 175 aa)
Not found in this genome: MobB (COG1763)

Pathway or system: Molybdopterin biosynthesis.
